Polypeptide chain elongation in Roseovarius albus

Class: Protein biosynthesis. Proteins placed by automatic annotation (unreviewed entries).

Other members. Genes: efp (ROA7450_00209, A0A1X6Y8A3)
